Organism: Lachancea thermotolerans CBS 6340. Proteins placed by automatic annotation (unreviewed entries).

Sub-pathway: L-serine from 3-phospho-D-glycerate
Step 1 of 3: phosphoglycerate dehydrogenase (EC 1.1.1.95); 2-oxoglutarate reductase (EC 1.1.1.399). Genes: KLTH0A05038g (C5DBS7)
  (2R)-3-phosphoglycerate + NAD(+) = 3-phosphooxypyruvate + NADH + H(+) [RHEA:12641]
  (R)-2-hydroxyglutarate + NAD(+) = 2-oxoglutarate + NADH + H(+) [RHEA:49612]
Step 2 of 3: phosphoserine transaminase (EC 2.6.1.52). Genes: KLTH0G14982g (C5DN86)
  O-phospho-L-serine + 2-oxoglutarate = 3-phosphooxypyruvate + L-glutamate [RHEA:14329]
  4-(phosphooxy)-L-threonine + 2-oxoglutarate = (R)-3-hydroxy-2-oxo-4-phosphooxybutanoate + L-glutamate [RHEA:16573]

Not placed at a step:
Other members. Genes: KLTH0B01298g (C5DC98)

Pathway: L-serine biosynthesis (amino-acid biosynthesis) in Lachancea thermotolerans CBS 6340.
